DUMP biosynthesis in Campylobacter devanensis

Class: Pyrimidine metabolism. Proteins placed by automatic annotation (unreviewed entries).

Sub-pathway: dUMP from dCTP (dUTP route)
Step 1 of 2: dCTP deaminase (EC 3.5.4.13). Genes: dcd1 (CIGN_1385, A0A1X9STN6)
  dCTP + H2O + H(+) = dUTP + NH4(+) [RHEA:22680]
